KBase model GCF_000025325.1: Terpenoid backbone biosynthesis
Organism: Haloterrigena turkmenica DSM 5511
10 reactions and 7 genes.
The model file names no subsystems; reactions are grouped by the subsystem or pathway that their identifiers have in BiGG, VMH, KEGG or MetaCyc, so a group may be only a fragment of its pathway.

1. (R)-Mevalonate:NADP+ oxidoreductase (CoA acylating) (rxn01501_c0), EC 1.1.1.34
   2 NADPH + 2 H+ + HMG-CoA => 2 NADP + CoA + Mevalonic acid  (cytosol)

2. ATP:(R)-mevalonate 5-phosphotransferase (rxn01607_c0), EC 2.7.1.36
   ATP + Mevalonic acid <=> ADP + H+ + 5-phosphomevalonate  (cytosol)
   Genes: mvk [HTUR_RS12555]

3. ATP:(R)-5-phosphomevalonate phosphotransferase (rxn02322_c0), EC 2.7.4.2
   ATP + H+ + 5-phosphomevalonate => ADP + 5-diphosphomevalonate  (cytosol)

4. ATP:(R)-5-diphosphomevalonate carboxy-lyase (adding ATP; isopentenyl-diphosphate-forming) (rxn00829_c0), EC 4.1.1.33
   ATP + 5-diphosphomevalonate => ADP + Phosphate + CO2 + Isopentenyldiphosphate  (cytosol)
   Genes: mvaD [HTUR_RS05385]

5. trans,trans-Farnesyl-diphosphate:isopentenyl-diphosphate farnesyltranstransferase (rxn01486_c0), EC 2.5.1.29
   Isopentenyldiphosphate + Farnesyldiphosphate => PPi + H+ + Geranylgeranyl diphosphate  (cytosol)
   Genes: HTUR_RS16425 and idsA3 [HTUR_RS12540]

6. Isopentenyl-diphosphate delta3-delta2-isomerase (rxn00830_c0), EC 5.3.3.2
   Isopentenyldiphosphate <=> DMAPP  (cytosol)
   Genes: HTUR_RS03860 or fni [HTUR_RS20350]

7. Dimethylallyl-diphosphate:isopentenyl-diphosphate (rxn01213_c0), EC 2.5.1.1
   Isopentenyldiphosphate + DMAPP => PPi + H+ + Geranyldiphosphate  (cytosol)
   Genes: HTUR_RS16425 and idsA3 [HTUR_RS12540]

8. Geranyl-diphosphate:isopentenyl-diphosphate geranyltrans-transferase (rxn01466_c0), EC 2.5.1.10
   Isopentenyldiphosphate + Geranyldiphosphate => PPi + H+ + Farnesyldiphosphate  (cytosol)
   Genes: HTUR_RS16425 and idsA3 [HTUR_RS12540]

9. Undecaprenyl diphosphate synthase (rxn09345_c0), EC 2.5.1.31
   8 Isopentenyldiphosphate + Farnesyldiphosphate <=> 8 PPi + 8 H+ + Bactoprenyl diphosphate  (cytosol)
   Genes: HTUR_RS16025

10. (2E,6E)-farnesyl-diphosphate:isopentenyl-diphosphate farnesyltranstransferase (adding 3 isopentenyl units) (rxn13477_c0), EC 2.5.1.83
   3 Isopentenyldiphosphate + Farnesyldiphosphate => 3 PPi + 3 H+ + all-trans-Hexaprenyl diphosphate  (cytosol)

Genes: HTUR_RS16425, idsA3, HTUR_RS03860, fni, mvaD, mvk, HTUR_RS16025